# Lipopolysaccharide biosynthesis - Chryseobacterium indologenes
KEGG pathway cio00540
Organism: Chryseobacterium indologenes (Prokaryotes > Bacteria > Bacteroidota > Chryseobacterium)
Projected from a reference pathway through KEGG orthologs, so not all of it need apply to this organism.
Class: Metabolism > Glycan biosynthesis and metabolism

Lipopolysaccharide (LPS) is the major component of the outer membrane of Gram-negative bacteria consisting of three domains: a hydrophobic anchor called lipid A, a non-repeating core oligosaccharide (OS) and a repetitive glycan polymer called O-antigen or O-polysaccharide (O-PS). The enzymes for the biosynthesis of lipid A are well conserved among Gram-negative bacterial species. The core OS connecting lipid A with O-antigen is divided into inner and outer parts. Five core types, K-12 and R1-R4, are identified in Escherichia coli, with the common inner part composed of Kdo (ketodeoxyoctulosonic acid) and Hep (heptose) residues and the outer part made of various sugar residues. O-antigen is the most variable part used for serotyping of pathogenic Escherichia coli, where about 170 types are known. All three domains are involved in toxicity, pathogenicity, antimicrobial resistance and other activities.

KDO2-lipid A biosynthesis, Raetz pathway, LpxL-LpxM type (module M00060, partly present):
(1) UDP-N-acetyl-alpha-D-glucosamine => UDP-3-O-(3-hydroxytetradecanoyl)-N-acetylglucosamine. (3R)-3-Hydroxytetradecanoyl-[acyl-carrier protein] + UDP-N-acetyl-alpha-D-glucosamine <=> Acyl-carrier protein + UDP-3-O-(3-hydroxytetradecanoyl)-N-acetylglucosamine (R04567, EC 2.3.1.129). Catalysed by UDP-N-acetylglucosamine acyltransferase: CEQ15_13375.
(2) UDP-3-O-(3-hydroxytetradecanoyl)-N-acetylglucosamine => UDP-3-O-(3-hydroxytetradecanoyl)-D-glucosamine. UDP-3-O-(3-hydroxytetradecanoyl)-N-acetylglucosamine + H2O <=> UDP-3-O-(3-hydroxytetradecanoyl)-D-glucosamine + Acetate (R04587, EC 3.5.1.108). Catalysed by UDP-3-O-[3-hydroxymyristoyl] N-acetylglucosamine deacetylase / 3-hydroxyacyl-[acyl-carrier-protein] dehydratase: CEQ15_13380.
(3) UDP-3-O-(3-hydroxytetradecanoyl)-D-glucosamine => UDP-2,3-bis(3-hydroxytetradecanoyl)glucosamine. UDP-3-O-(3-hydroxytetradecanoyl)-D-glucosamine + (3R)-3-Hydroxytetradecanoyl-[acyl-carrier protein] <=> UDP-2,3-bis(3-hydroxytetradecanoyl)glucosamine + Acyl-carrier protein (R04550, EC 2.3.1.191). Catalysed by UDP-3-O-[3-hydroxymyristoyl] glucosamine N-acyltransferase: CEQ15_13365, lpxD (CEQ15_13385).
(4) UDP-2,3-bis(3-hydroxytetradecanoyl)glucosamine => Lipid X. UDP-2,3-bis(3-hydroxytetradecanoyl)glucosamine + H2O <=> UMP + Lipid X (R04549, EC 3.6.1.54). Catalysed by UDP-2,3-diacylglucosamine hydrolase: CEQ15_14105.
(5) UDP-2,3-bis(3-hydroxytetradecanoyl)glucosamine + Lipid X => Lipid A disaccharide. UDP-2,3-bis(3-hydroxytetradecanoyl)glucosamine + Lipid X <=> UDP + Lipid A disaccharide (R04606, EC 2.4.1.182). Catalysed by lipid-A-disaccharide synthase: CEQ15_15795.
(6) Lipid A disaccharide => 2,3,2'3'-Tetrakis(3-hydroxytetradecanoyl)-D-glucosaminyl-1,6-beta-D-glucosamine 1,4'-bisphosphate. ATP + Lipid A disaccharide <=> ADP + 2,3,2'3'-Tetrakis(3-hydroxytetradecanoyl)-D-glucosaminyl-1,6-beta-D-glucosamine 1,4'-bisphosphate (R04657, EC 2.7.1.130). Catalysed by tetraacyldisaccharide 4'-kinase: lpxK (CEQ15_15370).
(7) 2,3,2'3'-Tetrakis(3-hydroxytetradecanoyl)-D-glucosaminyl-1,6-beta-D-glucosamine 1,4'-bisphosphate => 3-Deoxy-D-manno-octulosonyl-lipid IV(A). 2,3,2'3'-Tetrakis(3-hydroxytetradecanoyl)-D-glucosaminyl-1,6-beta-D-glucosamine 1,4'-bisphosphate + CMP-3-deoxy-D-manno-octulosonate <=> 3-Deoxy-D-manno-octulosonyl-lipid IV(A) + CMP (R04658, EC 2.4.99.12). Catalysed by 3-deoxy-D-manno-octulosonic-acid transferase: CEQ15_15965.
(8) 3-Deoxy-D-manno-octulosonyl-lipid IV(A) => KDO2-lipid IVA. 3-Deoxy-D-manno-octulosonyl-lipid IV(A) + CMP-3-deoxy-D-manno-octulosonate <=> KDO2-lipid IVA + CMP (R05074, EC 2.4.99.13). Catalysed by 3-deoxy-D-manno-octulosonic-acid transferase: CEQ15_15965.
(9) KDO2-lipid IVA => Lauroyl-KDO2-lipid IV(A). Reaction R05146. No gene is listed for this step.
(10) Lauroyl-KDO2-lipid IV(A) => KDO2-lipid A. Reaction R05075. No gene is listed for this step.

Further reactions:
  3-Deoxy-D-manno-octulosonyl-lipid IV(A) + CMP-3-deoxy-D-manno-octulosonate <=> Di[3-deoxy-D-manno-octulosonyl]-lipid IV(A) + CMP (R06285, EC 2.4.99.13). Catalysed by 3-deoxy-D-manno-octulosonic-acid transferase: CEQ15_15965.

Other genes on the map:
  CEQ15_07800: lipid
  CEQ15_12470: phosphoethanolamine--lipid
